MapMan bin: Vesicle trafficking > post-Golgi trafficking > target membrane fusion > membrane fusion complexes > Qa-type SNARE components > SYP2-group component
Species: Asparagus officinalis
Database: MapMan bin assignment (PLAZA 5.0)
Identifier: 22.3.5.1.1.2
Parent bin: Vesicle trafficking > post-Golgi trafficking > target membrane fusion > membrane fusion complexes > Qa-type SNARE components

Genes assigned to this bin (2):
- evm.TU.AsparagusV1_01.890.V1.1
- evm.TU.AsparagusV1_07.3880.V1.1
